EMBL GEMs Desulfonatronospira thiodismutans ASO3 1: Cell Envelope Biosynthesis
Organism: Desulfonatronospira thiodismutans ASO3 1
116 reactions and 41 genes.
The model file names no subsystems; reactions are grouped by the subsystem or pathway that their identifiers have in BiGG, VMH, KEGG or MetaCyc, so a group may be only a fragment of its pathway.

reaction | equation | compartment | EC | gene rule | PMID
3OAR40: 3-oxoacyl-[acyl-carrier-protein] reductase (n-C4:0) | Acetoacetyl-ACP + H+ + NADPH ⇌ (3R)-3-Hydroxyacyl-[acyl-carrier protein] + NADP+ | cytosol | 1.1.1.100 | WP_008870407.1 | -
3HAD40: 3-hydroxyacyl-[acyl-carrier-protein] dehydratase (n-C4:0) | (3R)-3-Hydroxyacyl-[acyl-carrier protein] → But-2-enoyl-[acyl-carrier protein] + H2O | cytosol | 4.2.1.58 | WP_008869899.1 | -
EAR40x: Enoyl-[acyl-carrier-protein] reductase (NADH) (n-C4:0) | But-2-enoyl-[acyl-carrier protein] + H+ + NADH → Butyryl-ACP (n-C4:0ACP) + NAD+ | cytosol | 2.3.1.- | WP_008868944.1 | -
3OAS60: 3-oxoacyl-[acyl-carrier-protein] synthase (n-C6:0) | Butyryl-ACP (n-C4:0ACP) + H+ + Malonyl-[acyl-carrier protein] → 3-Oxohexanoyl-[acyl-carrier protein] + Acyl carrier protein + CO2 | cytosol | 2.3.1.86 | WP_008870405.1 or WP_008870408.1 or WP_008870811.1 or WP_008870830.1 or WP_040419013.1 or WP_083803998.1 | -
3OAR60: 3-oxoacyl-[acyl-carrier-protein] reductase (n-C6:0) | 3-Oxohexanoyl-[acyl-carrier protein] + H+ + NADPH ⇌ (R)-3-Hydroxyhexanoyl-[acyl-carrier protein] + NADP+ | cytosol | 2.3.1.86 | WP_008870407.1 | -
3HAD60: 3-hydroxyacyl-[acyl-carrier-protein] dehydratase (n-C6:0) | (R)-3-Hydroxyhexanoyl-[acyl-carrier protein] → H2O + Trans-Hex-2-enoyl-[acyl-carrier protein] | cytosol | 4.2.1.59 | WP_008869899.1 | -
EAR60x: Enoyl-[acyl-carrier-protein] reductase (NADH) (n-C6:0) | H+ + NADH + Trans-Hex-2-enoyl-[acyl-carrier protein] → Hexanoyl-ACP (n-C6:0ACP) + NAD+ | cytosol | 2.3.1.- | WP_008868944.1 | -
3OAS80: 3-oxoacyl-[acyl-carrier-protein] synthase (n-C8:0) | H+ + Hexanoyl-ACP (n-C6:0ACP) + Malonyl-[acyl-carrier protein] → 3-Oxooctanoyl-[acyl-carrier protein] + Acyl carrier protein + CO2 | cytosol | 2.3.1.86 | WP_008870405.1 or WP_008870408.1 or WP_008870811.1 or WP_008870830.1 or WP_040419013.1 or WP_083803998.1 | -
3OAR80: 3-oxoacyl-[acyl-carrier-protein] reductase (n-C8:0) | 3-Oxooctanoyl-[acyl-carrier protein] + H+ + NADPH ⇌ (R)-3-Hydroxyoctanoyl-[acyl-carrier protein] + NADP+ | cytosol | 2.3.1.86 | WP_008870407.1 | -
3HAD80: 3-hydroxyacyl-[acyl-carrier-protein] dehydratase (n-C8:0) | (R)-3-Hydroxyoctanoyl-[acyl-carrier protein] → H2O + Trans-Oct-2-enoyl-[acyl-carrier protein] | cytosol | 4.2.1.59 | WP_008869899.1 | -
EAR80x: Enoyl-[acyl-carrier-protein] reductase (NADH) (n-C8:0) | H+ + NADH + Trans-Oct-2-enoyl-[acyl-carrier protein] → NAD+ + Octanoyl-ACP (n-C8:0ACP) | cytosol | 2.3.1.- | WP_008868944.1 | -
3OAS100: 3-oxoacyl-[acyl-carrier-protein] synthase (n-C10:0) | H+ + Malonyl-[acyl-carrier protein] + Octanoyl-ACP (n-C8:0ACP) → 3-Oxodecanoyl-[acyl-carrier protein] + Acyl carrier protein + CO2 | cytosol | 2.3.1.86 | WP_008870405.1 or WP_008870408.1 or WP_008870811.1 or WP_008870830.1 or WP_040419013.1 or WP_083803998.1 | -
3OAR100: 3-oxoacyl-[acyl-carrier-protein] reductase (n-C10:0) | 3-Oxodecanoyl-[acyl-carrier protein] + H+ + NADPH ⇌ (R)-3-Hydroxydecanoyl-[acyl-carrier protein] + NADP+ | cytosol | 2.3.1.86 | WP_008870407.1 | -
3HAD100: 3-hydroxyacyl-[acyl-carrier-protein] dehydratase (n-C10:0) | (R)-3-Hydroxydecanoyl-[acyl-carrier protein] → H2O + Trans-Dec-2-enoyl-[acyl-carrier protein] | cytosol | 4.2.1.59 | WP_008869899.1 | -
EAR100x: Enoyl-[acyl-carrier-protein] reductase (NADH) (n-C10:0) | H+ + NADH + Trans-Dec-2-enoyl-[acyl-carrier protein] → Decanoyl-ACP (n-C10:0ACP) + NAD+ | cytosol | 2.3.1.- | WP_008868944.1 | -
3OAS120: 3-oxoacyl-[acyl-carrier-protein] synthase (n-C12:0) | Decanoyl-ACP (n-C10:0ACP) + H+ + Malonyl-[acyl-carrier protein] → 3-Oxododecanoyl-[acyl-carrier protein] + Acyl carrier protein + CO2 | cytosol | 2.3.1.86 | WP_008870405.1 or WP_008870408.1 or WP_008870811.1 or WP_008870830.1 or WP_040419013.1 or WP_083803998.1 | -
3OAR120: 3-oxoacyl-[acyl-carrier-protein] reductase (n-C12:0) | 3-Oxododecanoyl-[acyl-carrier protein] + H+ + NADPH ⇌ (R)-3-Hydroxydodecanoyl-[acyl-carrier protein] + NADP+ | cytosol | 2.3.1.86 | WP_008870407.1 | -
3HAD120: 3-hydroxyacyl-[acyl-carrier-protein] dehydratase (n-C12:0) | (R)-3-Hydroxydodecanoyl-[acyl-carrier protein] → H2O + Trans-Dodec-2-enoyl-[acyl-carrier protein] | cytosol | 4.2.1.59 | WP_008869899.1 | -
EAR120x: Enoyl-[acyl-carrier-protein] reductase (NADH) (n-C12:0) | H+ + NADH + Trans-Dodec-2-enoyl-[acyl-carrier protein] → Dodecanoyl-ACP (n-C12:0ACP) + NAD+ | cytosol | 2.3.1.- | WP_008868944.1 | -
3OAS140: 3-oxoacyl-[acyl-carrier-protein] synthase (n-C14:0) | Dodecanoyl-ACP (n-C12:0ACP) + H+ + Malonyl-[acyl-carrier protein] → 3-Oxotetradecanoyl-[acyl-carrier protein] + Acyl carrier protein + CO2 | cytosol | 2.3.1.86 | WP_008870405.1 or WP_008870408.1 or WP_008870811.1 or WP_008870830.1 or WP_040419013.1 or WP_083803998.1 | -
3OAR140: 3-oxoacyl-[acyl-carrier-protein] reductase (n-C14:0) | 3-Oxotetradecanoyl-[acyl-carrier protein] + H+ + NADPH ⇌ (R)-3-Hydroxytetradecanoyl-[acyl-carrier protein] + NADP+ | cytosol | 2.3.1.86 | WP_008870407.1 | -
3HAD140: 3-hydroxyacyl-[acyl-carrier-protein] dehydratase (n-C14:0) | (R)-3-Hydroxytetradecanoyl-[acyl-carrier protein] → H2O + Trans-Tetradec-2-enoyl-[acyl-carrier protein] | cytosol | 4.2.1.59 | WP_008869899.1 | -
EAR140x: Enoyl-[acyl-carrier-protein] reductase (NADH) (n-C14:0) | H+ + NADH + Trans-Tetradec-2-enoyl-[acyl-carrier protein] → Myristoyl-ACP (n-C14:0ACP) + NAD+ | cytosol | 2.3.1.- | WP_008868944.1 | -
3OAS160: 3-oxoacyl-[acyl-carrier-protein] synthase (n-C16:0) | H+ + Malonyl-[acyl-carrier protein] + Myristoyl-ACP (n-C14:0ACP) → 3-Oxohexadecanoyl-[acyl-carrier protein] + Acyl carrier protein + CO2 | cytosol | 2.3.1.86 | WP_008870405.1 or WP_008870408.1 or WP_008870811.1 or WP_008870830.1 or WP_040419013.1 or WP_083803998.1 | -
3OAR160: 3-oxoacyl-[acyl-carrier-protein] reductase (n-C16:0) | 3-Oxohexadecanoyl-[acyl-carrier protein] + H+ + NADPH ⇌ R-3-hydroxypalmitoyl-[acyl-carrier protein] + NADP+ | cytosol | 2.3.1.86 | WP_008870407.1 | -
3HAD160: 3-hydroxyacyl-[acyl-carrier-protein] dehydratase (n-C16:0) | R-3-hydroxypalmitoyl-[acyl-carrier protein] → H2O + Trans-Hexadec-2-enoyl-[acyl-carrier protein] | cytosol | 4.2.1.59 | WP_008869899.1 | -
EAR160x: Enoyl-[acyl-carrier-protein] reductase (NADH) (n-C16:0) | H+ + NADH + Trans-Hexadec-2-enoyl-[acyl-carrier protein] → NAD+ + Palmitoyl-ACP (n-C16:0ACP) | cytosol | 1.3.1.9 | WP_008868944.1 | -
3OAS180: 3-oxoacyl-[acyl-carrier-protein] synthase (n-C18:0) | H+ + Malonyl-[acyl-carrier protein] + Palmitoyl-ACP (n-C16:0ACP) → 3-Oxooctadecanoyl-[acyl-carrier protein] + Acyl carrier protein + CO2 | cytosol | 2.3.1.41 | WP_008870405.1 or WP_008870408.1 or WP_008870811.1 or WP_008870830.1 or WP_040419013.1 or WP_083803998.1 | -
3OAR180: 3-oxoacyl-[acyl-carrier-protein] reductase (n-C18:0) | 3-Oxooctadecanoyl-[acyl-carrier protein] + H+ + NADPH ⇌ (R)-3-Hydroxyoctadecanoyl-[acyl-carrier protein] + NADP+ | cytosol | 1.1.1.100 | WP_008870407.1 | -
3HAD180: 3-hydroxyacyl-[acyl-carrier-protein] dehydratase (n-C18:0) | (R)-3-Hydroxyoctadecanoyl-[acyl-carrier protein] → H2O + Trans-octadec-2-enoyl-[acyl-carrier protein] | cytosol | 4.2.1.61 | WP_008869899.1 | -
EAR180x: Enoyl-[acyl-carrier-protein] reductase (NADH) (n-C18:0) | H+ + NADH + Trans-octadec-2-enoyl-[acyl-carrier protein] → NAD+ + Octadecanoyl-ACP (n-C18:0ACP) | cytosol | 1.3.1.9 | WP_008868944.1 | -
EAR180y: Enoyl-[acyl-carrier-protein] reductase (NADPH) (n-C18:0) | H+ + NADPH + Trans-octadec-2-enoyl-[acyl-carrier protein] → NADP+ + Octadecanoyl-ACP (n-C18:0ACP) | cytosol | 1.3.1.10 | WP_008868944.1 | -
AACPS2: Acyl-[acyl-carrier-protein] synthetase  (n-C14:1) | Acyl carrier protein + ATP + Tetradecenoate (n-C14:1) → AMP + Diphosphate + Cis-tetradec-7-enoyl-[acyl-carrier protein] (n-C14:1) | cytosol | 6.2.1.20 | - | -
3OAS161: 3-oxoacyl-[acyl-carrier-protein] synthase (n-C16:1) | H+ + Malonyl-[acyl-carrier protein] + Cis-tetradec-7-enoyl-[acyl-carrier protein] (n-C14:1) → 3-oxo-cis-palm-9-eoyl-[acyl-carrier protein] + Acyl carrier protein + CO2 | cytosol | 2.3.1.41 | WP_008870405.1 or WP_008870408.1 or WP_008870811.1 or WP_008870830.1 or WP_083803998.1 | -
3OAR161: 3-oxoacyl-[acyl-carrier-protein] reductase (n-C16:1) | 3-oxo-cis-palm-9-eoyl-[acyl-carrier protein] + H+ + NADPH → (R)-3-hydroxy-cis-palm-9-eoyl-[acyl-carrier protein] + NADP+ | cytosol | 1.1.1.100 | WP_008870407.1 | -
3HAD161: 3-hydroxyacyl-[acyl-carrier-protein] dehydratase (n-C16:1) | (R)-3-hydroxy-cis-palm-9-eoyl-[acyl-carrier protein] → H2O + Trans-3-cis-9-palmitoleoyl-[acyl-carrier protein] | cytosol | 4.2.1.61 | WP_008869899.1 | -
EAR161x: Enoyl-[acyl-carrier-protein] reductase (NADH) (n-C16:1) | H+ + NADH + Trans-3-cis-9-palmitoleoyl-[acyl-carrier protein] → Cis-hexadec-9-enoyl-[acyl-carrier protein] (n-C16:1) + NAD+ | cytosol | 1.3.1.9 | WP_008868944.1 | -
3OAS181: 3-oxoacyl-[acyl-carrier-protein] synthase (n-C18:1) | H+ + Cis-hexadec-9-enoyl-[acyl-carrier protein] (n-C16:1) + Malonyl-[acyl-carrier protein] → 3-oxo-cis-vacc-11-enoyl-[acyl-carrier protein] + Acyl carrier protein + CO2 | cytosol | 2.3.1.179 | WP_008870405.1 or WP_008870408.1 or WP_008870811.1 or WP_008870830.1 or WP_040419013.1 or WP_083803998.1 | -
3OAR181: 3-oxoacyl-[acyl-carrier-protein] reductase (n-C18:1) | 3-oxo-cis-vacc-11-enoyl-[acyl-carrier protein] + H+ + NADPH → (R)-3-hydroxy-cis-vacc-11-enoyl-[acyl-carrier protein] + NADP+ | cytosol | 1.1.1.100 | WP_008870407.1 | -
3HAD181: 3-hydroxyacyl-[acyl-carrier-protein] dehydratase (n-C18:1) | (R)-3-hydroxy-cis-vacc-11-enoyl-[acyl-carrier protein] → H2O + Trans-3-cis-11-vacceoyl-[acyl-carrier protein] | cytosol | 4.2.1.61 | WP_008869899.1 | -
EAR181x: Enoyl-[acyl-carrier-protein] reductase (NADH) (n-C18:1) | H+ + NADH + Trans-3-cis-11-vacceoyl-[acyl-carrier protein] → NAD+ + Cis-octadec-11-enoyl-[acyl-carrier protein] (n-C18:1) | cytosol | 1.3.1.9 | WP_008868944.1 | -
EAR181y: Enoyl-[acyl-carrier-protein] reductase (NADPH) (n-C18:1) | H+ + NADPH + Trans-3-cis-11-vacceoyl-[acyl-carrier protein] → NADP+ + Cis-octadec-11-enoyl-[acyl-carrier protein] (n-C18:1) | cytosol | 1.3.1.10 | WP_008868944.1 | -
AACPS4: Acyl-[acyl-carrier-protein] synthetase  (n-C16:1) | Acyl carrier protein + ATP + Hexadecenoate (n-C16:1) → AMP + Cis-hexadec-9-enoyl-[acyl-carrier protein] (n-C16:1) + Diphosphate | cytosol | - | - | -
AACPS7: Acyl-[acyl-carrier-protein] synthetase  (n-C12:0) | Acyl carrier protein + ATP + Dodecanoate (n-C12:0) → AMP + Dodecanoyl-ACP (n-C12:0ACP) + Diphosphate | cytosol | 6.2.1. | - | -
AACPS8: Acyl-[acyl-carrier-protein] synthetase  (n-C10:0) | Acyl carrier protein + ATP + Decanoate (n-C10:0) → AMP + Decanoyl-ACP (n-C10:0ACP) + Diphosphate | cytosol | 6.2.1.20 | - | -
EAR161y: Enoyl-[acyl-carrier-protein] reductase (NADPH) (n-C16:1) | H+ + NADPH + Trans-3-cis-9-palmitoleoyl-[acyl-carrier protein] → Cis-hexadec-9-enoyl-[acyl-carrier protein] (n-C16:1) + NADP+ | cytosol | 1.3.1.10 | WP_008868944.1 | -
EAR160y: Enoyl-[acyl-carrier-protein] reductase (NADPH) (n-C16:0) | H+ + NADPH + Trans-Hexadec-2-enoyl-[acyl-carrier protein] → NADP+ + Palmitoyl-ACP (n-C16:0ACP) | cytosol | 1.3.1.10 | WP_008868944.1 | -
EAR140y: Enoyl-[acyl-carrier-protein] reductase (NADPH) (n-C14:0) | H+ + NADPH + Trans-Tetradec-2-enoyl-[acyl-carrier protein] → Myristoyl-ACP (n-C14:0ACP) + NADP+ | cytosol | 2.3.1.86 | WP_008868944.1 | -
EAR120y: Enoyl-[acyl-carrier-protein] reductase (NADPH) (n-C12:0) | H+ + NADPH + Trans-Dodec-2-enoyl-[acyl-carrier protein] → Dodecanoyl-ACP (n-C12:0ACP) + NADP+ | cytosol | 2.3.1.86 | WP_008868944.1 | -
EAR100y: Enoyl-[acyl-carrier-protein] reductase (NADPH) (n-C10:0) | H+ + NADPH + Trans-Dec-2-enoyl-[acyl-carrier protein] → Decanoyl-ACP (n-C10:0ACP) + NADP+ | cytosol | 2.3.1.86 | WP_008868944.1 | -
T2DECAI: Trans-2-decenoyl-ACP isomerase | Trans-Dec-2-enoyl-[acyl-carrier protein] ⇌ Cis-dec-3-enoyl-[acyl-carrier protein] (n-C10:1) | cytosol | - | WP_008869899.1 | -
3OAS121: 3-oxoacyl-[acyl-carrier-protein] synthase (n-C12:1) | Cis-dec-3-enoyl-[acyl-carrier protein] (n-C10:1) + H+ + Malonyl-[acyl-carrier protein] → 3-oxo-cis-dodec-5-enoyl-[acyl-carrier protein] + Acyl carrier protein + CO2 | cytosol | 2.3.1.41 | WP_008870405.1 or WP_008870408.1 or WP_008870811.1 or WP_008870830.1 or WP_083803998.1 | -
3OAR121: 3-oxoacyl-[acyl-carrier-protein] reductase (n-C12:1) | 3-oxo-cis-dodec-5-enoyl-[acyl-carrier protein] + H+ + NADPH → (R)-3-hydroxy-cis-dodec-5-enoyl-[acyl-carrier protein] + NADP+ | cytosol | 1.1.1.100 | WP_008870407.1 | -
3HAD121: 3-hydroxyacyl-[acyl-carrier-protein] dehydratase (n-C12:1) | (R)-3-hydroxy-cis-dodec-5-enoyl-[acyl-carrier protein] → H2O + Trans-3-cis-5-dodecenoyl-[acyl-carrier protein] | cytosol | 4.2.1.61 | WP_008869899.1 | -
EAR121x: Enoyl-[acyl-carrier-protein] reductase (NADH) (n-C12:1) | H+ + NADH + Trans-3-cis-5-dodecenoyl-[acyl-carrier protein] → Cis-dodec-5-enoyl-[acyl-carrier protein] (n-C12:1) + NAD+ | cytosol | 1.3.1.9 | WP_008868944.1 | -
3OAS141: 3-oxoacyl-[acyl-carrier-protein] synthase (n-C14:1) | Cis-dodec-5-enoyl-[acyl-carrier protein] (n-C12:1) + H+ + Malonyl-[acyl-carrier protein] → 3-oxo-cis-myristol-7-eoyl-[acyl-carrier protein] + Acyl carrier protein + CO2 | cytosol | 2.3.1.41 | WP_008870405.1 or WP_008870408.1 or WP_008870811.1 or WP_008870830.1 or WP_083803998.1 | -
3OAR141: 3-oxoacyl-[acyl-carrier-protein] reductase (n-C14:1) | 3-oxo-cis-myristol-7-eoyl-[acyl-carrier protein] + H+ + NADPH → (R)-3-hydroxy-cis-myristol-7-eoyl-[acyl-carrier protein] + NADP+ | cytosol | 1.1.1.100 | WP_008870407.1 | -
3HAD141: 3-hydroxyacyl-[acyl-carrier-protein] dehydratase (n-C14:1) | (R)-3-hydroxy-cis-myristol-7-eoyl-[acyl-carrier protein] → H2O + Trans-3-cis-7-myristoleoyl-[acyl-carrier protein] | cytosol | 4.2.1.61 | WP_008869899.1 | -
EAR141x: Enoyl-[acyl-carrier-protein] reductase (NADH) (n-C14:1) | H+ + NADH + Trans-3-cis-7-myristoleoyl-[acyl-carrier protein] → NAD+ + Cis-tetradec-7-enoyl-[acyl-carrier protein] (n-C14:1) | cytosol | 1.3.1.9 | WP_008868944.1 | -
EAR141y: Enoyl-[acyl-carrier-protein] reductase (NADPH) (n-C14:1) | H+ + NADPH + Trans-3-cis-7-myristoleoyl-[acyl-carrier protein] → NADP+ + Cis-tetradec-7-enoyl-[acyl-carrier protein] (n-C14:1) | cytosol | 1.3.1.10 | WP_008868944.1 | -
EAR121y: Enoyl-[acyl-carrier-protein] reductase (NADPH) (n-C12:1) | H+ + NADPH + Trans-3-cis-5-dodecenoyl-[acyl-carrier protein] → Cis-dodec-5-enoyl-[acyl-carrier protein] (n-C12:1) + NADP+ | cytosol | 1.3.1.10 | WP_008868944.1 | -
EAR80y: Enoyl-[acyl-carrier-protein] reductase (NADPH) (n-C8:0) | H+ + NADPH + Trans-Oct-2-enoyl-[acyl-carrier protein] → NADP+ + Octanoyl-ACP (n-C8:0ACP) | cytosol | 2.3.1.86 | WP_008868944.1 | -
EAR60y: Enoyl-[acyl-carrier-protein] reductase (NADPH) (n-C6:0) | H+ + NADPH + Trans-Hex-2-enoyl-[acyl-carrier protein] → Hexanoyl-ACP (n-C6:0ACP) + NADP+ | cytosol | 2.3.1.86 | WP_008868944.1 | -
EAR40y: Enoyl-[acyl-carrier-protein] reductase (NADPH) (n-C4:0) | But-2-enoyl-[acyl-carrier protein] + H+ + NADPH → Butyryl-ACP (n-C4:0ACP) + NADP+ | cytosol | 2.3.1.86 | WP_008868944.1 | -
ALAALAr: D-alanine-D-alanine ligase (reversible) | 2 D-Alanine + ATP ⇌ ADP + D-Alanyl-D-alanine + H+ + Phosphate | cytosol | 6.3.2.4 | WP_008868748.1 or WP_083804049.1 | -
UGMDDS: UDP-N-acetylmuramoyl-L-alanyl-D-glutamyl-meso-2,6-diaminopimeloyl-D-alanyl-D-alanine synthetase | D-Alanyl-D-alanine + ATP + UDP-N-acetylmuramoyl-L-alanyl-D-gamma-glutamyl-meso-2,6-diaminopimelate → ADP + H+ + Phosphate + UDP-N-acetylmuramoyl-L-alanyl-D-glutamyl-meso-2,6-diaminopimeloyl-D-alanyl-D-alanine | cytosol | 6.3.2.10 | WP_008871650.1 | -
PAPPT3: Phospho-N-acetylmuramoyl-pentapeptide-transferase (meso-2,6-diaminopimelate) | Undecaprenyl phosphate + UDP-N-acetylmuramoyl-L-alanyl-D-glutamyl-meso-2,6-diaminopimeloyl-D-alanyl-D-alanine → Undecaprenyl-diphospho-N-acetylmuramoyl-L-alanyl-D-glutamyl-meso-2,6-diaminopimeloyl-D-alanyl-D-alanine + UMP | cytosol | 2.7.8.13 | WP_008871651.1 | -
UAGPT3: UDP-N-acetylglucosamine-N-acetylmuramyl-(pentapeptide)pyrophosphoryl-undecaprenol N-acetylglucosamine transferase | UDP-N-acetyl-D-glucosamine + Undecaprenyl-diphospho-N-acetylmuramoyl-L-alanyl-D-glutamyl-meso-2,6-diaminopimeloyl-D-alanyl-D-alanine → H+ + Undecaprenyl-diphospho-N-acetylmuramoyl-(N-acetylglucosamine)-L-ala-D-glu-meso-2,6-diaminopimeloyl-D-ala-D-ala + UDP | cytosol | 2.4.1.227 | WP_008871654.1 | -
FACOAL100t2pp: Fatty-acid-CoA ligase (decanoate transport via vectoral Co-A coupling) | ATP [cytosol] + CoA [cytosol] + Decanoate (n-C10:0) [periplasm] + H+ [periplasm] → AMP [cytosol] + Decanoyl-CoA (n-C10:0CoA) [cytosol] + H+ [cytosol] + Diphosphate [cytosol] | several | - | WP_008868794.1 | -
FACOAE100: Fatty-acid-CoA thioesterase (decanoate) | Decanoyl-CoA (n-C10:0CoA) + H2O → CoA + Decanoate (n-C10:0) + H+ | cytosol | 3.1.2.2 | - | -
FACOAL120t2pp: Fatty-acid-CoA ligase (dodecanoate transport via vectoral Co-A coupling) | ATP [cytosol] + CoA [cytosol] + Dodecanoate (n-C12:0) [periplasm] + H+ [periplasm] → AMP [cytosol] + Dodecanoyl-CoA (n-C12:0CoA) [cytosol] + H+ [cytosol] + Diphosphate [cytosol] | several | - | WP_008868794.1 | -
FACOAE120: Fatty-acid-CoA thioesterase (dodecanoate) | Dodecanoyl-CoA (n-C12:0CoA) + H2O → CoA + Dodecanoate (n-C12:0) + H+ | cytosol | 3.1.2.2 | - | -
FACOAL140t2pp: Fatty-acid-CoA ligase (tetradecanoate transport via vectoral Co-A coupling) | ATP [cytosol] + CoA [cytosol] + H+ [periplasm] + Tetradecanoate (n-C14:0) [periplasm] → AMP [cytosol] + H+ [cytosol] + Diphosphate [cytosol] + Tetradecanoyl-CoA (n-C14:0CoA) [cytosol] | several | - | WP_008868794.1 | -
FACOAE140: Fatty-acid-CoA thioesterase (tetradecanoate) | H2O + Tetradecanoyl-CoA (n-C14:0CoA) → CoA + H+ + Tetradecanoate (n-C14:0) | cytosol | 3.1.2.2 | - | -
FACOAL141t2pp: Fatty-acid-CoA ligase (tetradecenoate transport via vectoral Co-A coupling) | ATP [cytosol] + CoA [cytosol] + H+ [periplasm] + Tetradecenoate (n-C14:1) [periplasm] → AMP [cytosol] + H+ [cytosol] + Diphosphate [cytosol] + Tetradecenoyl-CoA (n-C14:1CoA) [cytosol] | several | - | WP_008868794.1 | -
FACOAE141: Fatty-acid-CoA thioesterase (tetradecenoate) | H2O + Tetradecenoyl-CoA (n-C14:1CoA) → CoA + H+ + Tetradecenoate (n-C14:1) | cytosol | - | - | -
FACOAL160t2pp: Fatty-acid-CoA ligase (hexadecanoate transport via vectoral Co-A coupling) | ATP [cytosol] + CoA [cytosol] + H+ [periplasm] + Hexadecanoate (n-C16:0) [periplasm] → AMP [cytosol] + H+ [cytosol] + Palmitoyl-CoA (n-C16:0CoA) [cytosol] + Diphosphate [cytosol] | several | - | WP_008868794.1 | -
FACOAL161t2pp: Fatty-acid-CoA ligase (hexadecenoate transport via vectoral Co-A coupling) | ATP [cytosol] + CoA [cytosol] + H+ [periplasm] + Hexadecenoate (n-C16:1) [periplasm] → AMP [cytosol] + H+ [cytosol] + Hexadecenoyl-CoA (n-C16:1CoA) [cytosol] + Diphosphate [cytosol] | several | - | WP_008868794.1 | -
FACOAE161: Fatty-acid-CoA thioesterase (hexadecenoate) | H2O + Hexadecenoyl-CoA (n-C16:1CoA) → CoA + H+ + Hexadecenoate (n-C16:1) | cytosol | - | - | -
FACOAL180t2pp: Fatty-acid-CoA ligase (octadecanoate transport via vectoral Co-A coupling) | ATP [cytosol] + CoA [cytosol] + H+ [periplasm] + Octadecanoate (n-C18:0) [periplasm] → AMP [cytosol] + H+ [cytosol] + Diphosphate [cytosol] + Stearoyl-CoA (n-C18:0CoA) [cytosol] | several | - | WP_008868794.1 | -
FACOAE180: Fatty-acid-CoA thioesterase (octadecanoate) | H2O + Stearoyl-CoA (n-C18:0CoA) → CoA + H+ + Octadecanoate (n-C18:0) | cytosol | 3.1.2.2 | - | -
FACOAL181t2pp: Fatty-acid-CoA ligase (octadecenoate transport via vectoral Co-A coupling) | ATP [cytosol] + CoA [cytosol] + H+ [periplasm] + Octadecenoate (n-C18:1) [periplasm] → AMP [cytosol] + H+ [cytosol] + Octadecenoyl-CoA (n-C18:1CoA) [cytosol] + Diphosphate [cytosol] | several | - | WP_008868794.1 | -
FACOAE181: Fatty-acid-CoA thioesterase (octadecenoate) | H2O + Octadecenoyl-CoA (n-C18:1CoA) → CoA + H+ + Octadecenoate (n-C18:1) | cytosol | - | - | -
FACOAL60t2pp: Fatty-acid-CoA ligase (hexanoate transport via vectoral Co-A coupling) | ATP [cytosol] + CoA [cytosol] + H+ [periplasm] + Hexanoate (n-C6:0) [periplasm] → AMP [cytosol] + H+ [cytosol] + Hexanoyl-CoA (n-C6:0CoA) [cytosol] + Diphosphate [cytosol] | several | - | WP_008868794.1 | -
FACOAE60: Fatty-acid-CoA thioesterase (hexanoate) | H2O + Hexanoyl-CoA (n-C6:0CoA) → CoA + H+ + Hexanoate (n-C6:0) | cytosol | - | - | -
FACOAL80t2pp: Fatty-acid-CoA ligase (octanoate transport via vectoral Co-A coupling) | ATP [cytosol] + CoA [cytosol] + H+ [periplasm] + Octanoate (n-C8:0) [periplasm] → AMP [cytosol] + H+ [cytosol] + Octanoyl-CoA (n-C8:0CoA) [cytosol] + Diphosphate [cytosol] | several | - | WP_008868794.1 | -
FACOAE80: Fatty-acid-CoA thioesterase (octanoate) | H2O + Octanoyl-CoA (n-C8:0CoA) → CoA + H+ + Octanoate (n-C8:0) | cytosol | - | - | -
G1PACT: Glucosamine-1-phosphate N-acetyltransferase | Acetyl-CoA + D-Glucosamine 1-phosphate → N-Acetyl-D-glucosamine 1-phosphate + CoA + H+ | cytosol | 2.3.1.157 | WP_008870942.1 or WP_008871529.1 | -
UAGDP: UDP-N-acetylglucosamine diphosphorylase | N-Acetyl-D-glucosamine 1-phosphate + H+ + UTP → Diphosphate + UDP-N-acetyl-D-glucosamine | cytosol | 2.7.7.23 | WP_008870942.1 or WP_008871529.1 | -
UAGCVT: UDP-N-acetylglucosamine 1-carboxyvinyltransferase | Phosphoenolpyruvate + UDP-N-acetyl-D-glucosamine → Phosphate + UDP-N-acetyl-3-O-(1-carboxyvinyl)-D-glucosamine | cytosol | 2.5.1.7 | WP_008868349.1 | -
UAPGR: UDP-N-acetylenolpyruvoylglucosamine reductase | H+ + NADPH + UDP-N-acetyl-3-O-(1-carboxyvinyl)-D-glucosamine → NADP+ + UDP-N-acetylmuramate | cytosol | 1.3.1.98 | WP_083804048.1 | -
UAMAS: UDP-N-acetylmuramoyl-L-alanine synthetase | L-Alanine + ATP + UDP-N-acetylmuramate → ADP + H+ + Phosphate + UDP-N-acetylmuramoyl-L-alanine | cytosol | 6.3.2.8 | WP_008871655.1 | -
UAMAGS: UDP-N-acetylmuramoyl-L-alanyl-D-glutamate synthetase | ATP + D-Glutamate + UDP-N-acetylmuramoyl-L-alanine → ADP + H+ + Phosphate + UDP-N-acetylmuramoyl-L-alanyl-D-glutamate | cytosol | 6.3.2.9 | WP_008871652.1 | -
UAAGDS: UDP-N-acetylmuramoyl-L-alanyl-D-glutamyl-meso-2,6-diaminopimelate synthetase | Meso-2,6-Diaminoheptanedioate + ATP + UDP-N-acetylmuramoyl-L-alanyl-D-glutamate → ADP + H+ + Phosphate + UDP-N-acetylmuramoyl-L-alanyl-D-gamma-glutamyl-meso-2,6-diaminopimelate | cytosol | 6.3.2.13 | WP_008871649.1 | -
G1PCTYT: Alpha-D-glucose cytidylyltransferase | CTP + D-Glucose 1-phosphate + H+ ⇌ Diphosphate + CDP-glucose | cytosol | 2.7.7.33 | WP_008868428.1 | -
CDPGLC46DH: CDP glucose 4 6 dehydratase | CDP-glucose → H2O + CDP-4-dehydro-6-deoxy-D-glucose | cytosol | 4.2.1.45 | - | -
CDP4D6DGLCRx: CDP 4 dehydro 6 deoxyglucose reductase | H+ + NADH + CDP-4-dehydro-6-deoxy-D-glucose → H2O + NAD+ + CDP-4-dehydro-3-6-dideoxy-D-glucose | cytosol | - | - | -
CDPABEQS: CDP abequose synthase | H+ + NADH + CDP-4-dehydro-3-6-dideoxy-D-glucose → NAD+ + CDP-abequose | cytosol | - | - | -
UDCPAT: Abequosyl transferase | CDP-abequose + Undecaprenyl diphosphate galactose-rhamnose-mannose → CDP + H+ + Undecaprenyl diphosphate galactose-rhamnose-mannose-abequose | cytosol | - | - | -
OACT: O-antigen Acetyl-Transferase | Acetyl-CoA + Undecaprenyl diphosphate galactose-rhamnose-mannose-abequose → CoA + Undecaprenyl diphosphate galactose-rhamnose-mannose-abequose-acetyl | cytosol | - | - | -
G1PTT: Glucose-1-phosphate thymidylyltransferase | DTTP + D-Glucose 1-phosphate + H+ → DTDPglucose + Diphosphate | cytosol | 2.7.7.24 | WP_008868428.1 or WP_008871531.1 | -
TDPGDH: DTDPglucose 4,6-dehydratase | DTDPglucose → DTDP-4-dehydro-6-deoxy-D-glucose + H2O | cytosol | 4.2.1.46 | WP_008868429.1 or WP_008869138.1 or WP_008869545.1 or WP_008870867.1 | -
TDPDRE: DTDP-4-dehydrorhamnose 3,5-epimerase | DTDP-4-dehydro-6-deoxy-D-glucose → DTDP-4-dehydro-6-deoxy-L-mannose | cytosol | 5.1.3.13 | WP_008868430.1 | -
TDPDRR: DTDP-4-dehydrorhamnose reductase | DTDP-4-dehydro-6-deoxy-L-mannose + H+ + NADPH → DTDP-L-rhamnose + NADP+ | cytosol | 1.1.1.133 | WP_008869139.1 or WP_008869750.1 | -
UDCPRT: Rhamnosyl transferase | DTDP-L-rhamnose + Undecaprenyl diphosphate galactose → DTDP + H+ + Undecaprenyl diphosphate galactose-rhamnose | cytosol | - | - | -
UDCPMT: Mannosyl transferase | GDP-D-mannose + Undecaprenyl diphosphate galactose-rhamnose → GDP + H+ + Undecaprenyl diphosphate galactose-rhamnose-mannose | cytosol | - | - | -
GALUi: UTP-glucose-1-phosphate uridylyltransferase (irreversible) | D-Glucose 1-phosphate + H+ + UTP → Diphosphate + UDPglucose | cytosol | 2.7.7.9 | WP_008868519.1 or WP_008869556.1 or WP_008871027.1 | -
UDPGD: UDPglucose 6-dehydrogenase | H2O + 2 NAD+ + UDPglucose → 3 H+ + 2 NADH + UDP-D-glucuronate | cytosol | 1.1.1.22 | WP_008870420.1 or WP_008871121.1 | -
GF6PTA: Glutamine-fructose-6-phosphate transaminase | D-Fructose 6-phosphate + L-Glutamine → D-Glucosamine 6-phosphate + L-Glutamate | cytosol | 2.6.1.16 | WP_008869891.1 | -
PGAMT: Phosphoglucosamine mutase | D-Glucosamine 1-phosphate ⇌ D-Glucosamine 6-phosphate | cytosol | 5.4.2.10 | WP_008868520.1 | -
GLUR: Glutamate racemase | D-Glutamate ⇌ L-Glutamate | cytosol | 5.1.1.3 | - | -
MAN1PT2: Mannose-1-phosphate guanylyltransferase (GDP) | GDP + H+ + D-Mannose 1-phosphate → GDP-D-mannose + Phosphate | cytosol | 2.7.7.22 | WP_008871074.1 | -
GDPMNH: GDP-mannose mannosyl hydrolase | GDP-D-mannose + H2O → GDP + H+ + D-Mannose | cytosol | - | WP_008871098.1 | -
UDCPDP: Undecaprenyl-diphosphatase | H2O + Undecaprenyl diphosphate → H+ + Phosphate + Undecaprenyl phosphate | cytosol | - | WP_008871233.1 | -
UDCPGT: Undecaprenol-phosphate galactosephosphotransferase | 2 H+ + Undecaprenyl phosphate + UDPgalactose → UMP + Undecaprenyl diphosphate galactose | cytosol | - | - | -
UPLA4NT: Undecaprenyl phosphate 4-amino-4-deoxy L-arabinose synthase | Undecaprenyl phosphate + Uridine 5''-diphospho-{beta}-4-deoxy-4-amino-L-arabinose → Undecaprenyl phosphate-4-amino-4-deoxy-L-arabinose + UDP | cytosol | - | - | -

Genes: WP_008869899.1, WP_008870407.1, WP_008870405.1, WP_008870408.1, WP_008870811.1, WP_008870830.1, WP_040419013.1, WP_083803998.1, WP_008868748.1, WP_083804049.1, WP_008868944.1, WP_008868794.1, WP_008870942.1, WP_008871529.1, WP_008868428.1, WP_008871531.1, WP_008868519.1, WP_008869556.1, WP_008871027.1, WP_008871098.1, WP_008869891.1, WP_008871074.1, WP_008871651.1, WP_008868520.1, WP_008868430.1, WP_008869139.1, WP_008869750.1, WP_008868429.1, WP_008869138.1, WP_008869545.1, WP_008870867.1, WP_008871649.1, WP_008868349.1, WP_008871654.1, WP_008871652.1, WP_008871655.1, WP_083804048.1, WP_008871233.1, WP_008870420.1, WP_008871121.1, WP_008871650.1